Organism: Marininema mesophilum. Proteins placed by automatic annotation (unreviewed entries).

Sub-pathway: alpha-ribazole from 5,6-dimethylbenzimidazole
Step 1 of 2: nicotinate-nucleotide--dimethylbenzimidazole phosphoribosyltransferase (EC 2.4.2.21). Genes: SAMN05444487_10983 (A0A1H2YHW9)
  5,6-dimethylbenzimidazole + nicotinate beta-D-ribonucleotide = alpha-ribazole 5'-phosphate + nicotinate + H(+) [RHEA:11196]

Pathway: alpha-ribazole biosynthesis (nucleoside biosynthesis) in Marininema mesophilum.
